DUMP biosynthesis in Candidatus Cryosericum terrychapinii

Class: Pyrimidine metabolism. Proteins placed by automatic annotation (unreviewed entries).

Sub-pathway: dUMP from dCTP (dUTP route)
Step 1 of 2: dCTP deaminase (EC 3.5.4.13). Genes: dcd (SMC7_06540, A0A398D3I8)
  dCTP + H2O + H(+) = dUTP + NH4(+) [RHEA:22680]
Step 2 of 2: dUTP diphosphatase (EC 3.6.1.23). Genes: dut (SMC7_02600, A0A398CW28)
  dUTP + H2O = dUMP + diphosphate + H(+) [RHEA:10248]
